A KEGG organism pathway
Organism: Gracilibacillus salinarum (Prokaryotes > Bacteria > Bacilli > Gracilibacillus)
Derived from the reference map by orthology, which does not show that the pathway is active here.

Interactions and regulation (reference wiring, genes placed by orthology):
* MUN87_01430 [cheA] activates MUN87_22015 [cheY]/MUN87_01380 [cheY] and MUN87_01425 [cheB] by phosphorylation.
* MUN87_01425 [cheB] activates and inhibits MUN87_13475 [mcp] group (MUN87_13475 [mcp], MUN87_05730 [mcp], MUN87_09470 [mcp], MUN87_12995 [mcp], MUN87_17585 [mcp], MUN87_17890 [mcp], MUN87_21305 [mcp]) by demethylation.
* MUN87_13475 [mcp] group activates the complex of MUN87_22010 [cheW]/MUN87_01435 [cheW] + MUN87_01430 [cheA].
* MUN87_22015 [cheY]/MUN87_01380 [cheY] acts indirectly on the complex of fliY + fliM + fliG.
* MUN87_22015 [cheY]/MUN87_01380 [cheY] dissociates from MUN87_01440 [cheC].
* MUN87_01440 [cheC] binds MUN87_01445 [cheD].
* MUN87_01445 [cheD] activates MUN87_13475 [mcp] group.
* The complex of fliY + fliM + fliG acts indirectly on the complex of motP + motB.
* MUN87_02935 [cheR] activates and inhibits MUN87_13475 [mcp] group by methylation.
* MUN87_22005 [cheX] inhibits MUN87_22015 [cheY]/MUN87_01380 [cheY] by dephosphorylation.
* fliY inhibits MUN87_22015 [cheY]/MUN87_01380 [cheY] by dephosphorylation.
* D-Ribose activates MUN87_11095 [rbsB]/MUN87_15655 [rbsB].

Genes:
* MUN87_13475: methyl-accepting chemotaxis protein [K03406]
* MUN87_05730: methyl-accepting chemotaxis protein [K03406]
* MUN87_09470: methyl-accepting chemotaxis protein [K03406]
* MUN87_12995: methyl-accepting chemotaxis protein [K03406]
* MUN87_17585: methyl-accepting chemotaxis protein [K03406]
* MUN87_17890: methyl-accepting chemotaxis protein [K03406]
* MUN87_21305: HAMP domain-containing methyl-accepting chemotaxis protein [K03406]
* MUN87_11095: substrate-binding domain-containing protein [K10439]
* MUN87_15655: substrate-binding domain-containing protein [K10439]
* MUN87_01430: chemotaxis protein CheA [K03407; EC 2.7.13.3]
* MUN87_22010: chemotaxis protein CheW [K03408]
* MUN87_01435: chemotaxis protein CheW [K03408]
* MUN87_22015: response regulator [K03413]
* MUN87_01380: response regulator [K03413]
* MUN87_01440: chemotaxis protein CheC [K03410]
* MUN87_22005: chemotaxis protein CheX [K03409]
* MUN87_01425: chemotaxis response regulator protein-glutamate methylesterase [K03412; EC 3.1.1.61, 3.5.1.44]
* MUN87_01445: chemotaxis protein CheD [K03411; EC 3.5.1.44]
* MUN87_02935: protein-glutamate O-methyltransferase CheR [K00575; EC 2.1.1.80]
* fliG (MUN87_01315): flagellar motor switch protein FliG [K02410]
* fliM (MUN87_01370): flagellar motor switch protein FliM [K02416]
* fliY (MUN87_01375): flagellar motor switch phosphatase FliY [K02417]
* motP (MUN87_05360): flagellar motor protein MotP [K02556]
* motB (MUN87_05355): flagellar motor protein MotB [K02557]

This pathway is Bacterial chemotaxis - Gracilibacillus salinarum.
KEGG pathway gsm02030
Class: Cellular Processes > Cell motility

Chemotaxis is the process by which cells sense chemical gradients in their environment and then move towards more favorable conditions. In chemotaxis, events at the receptors control autophosphorylation of the CheA histidine kinase, and the phosphohistidine is the substrate for the response regulator CheY, which catalyzes the transfer of the phosphoryl group to a conserved aspartate. The resulting CheY-P can interact with the switch mechanism in the motor. This interaction causes a change in behavior, such as in direction or speed of rotation of flagella.
